Pathway: Monobactam biosynthesis - Serratia quinivorans
KEGG pathway squ00261
Organism: Serratia quinivorans (Prokaryotes > Bacteria > Enterobacteria > Serratia)
Derived from the reference map by orthology, which does not show that the pathway is active here.
Only part of this genome's gene assignments is listed here.
Class: Metabolism > Biosynthesis of other secondary metabolites

Reactions
L-4-Hydroxyphenylglycine + L-Arginine + L-Serine => Nocardicin G. 5 ATP + 3 L-4-Hydroxyphenylglycine + L-Arginine + L-Serine + H2O <=> 5 AMP + 5 Diphosphate + Nocardicin G + L-4-Hydroxyphenylglycyl-L-arginine (R10880). Catalysed by MbtH protein: E4343_23560.
L-Aspartate => 4-Phospho-L-aspartate. ATP + L-Aspartate <=> ADP + 4-Phospho-L-aspartate (R00480, EC 2.7.2.4). Catalysed by aspartate kinase: lysC (E4343_18390); bifunctional aspartokinase / homoserine dehydrogenase 1: thrA (E4343_13215); bifunctional aspartokinase / homoserine dehydrogenase 2: E4343_16880.
Sulfate => Adenylyl sulfate. ATP + Sulfate <=> Diphosphate + Adenylyl sulfate (R00529, EC 2.7.7.4). Catalysed by sulfate adenylyltransferase subunit 1: cysN (E4343_12465); sulfate adenylyltransferase subunit 2: cysD (E4343_12470).
Pyruvate + L-Aspartate 4-semialdehyde => (2S,4S)-4-Hydroxy-2,3,4,5-tetrahydrodipicolinate. L-Aspartate 4-semialdehyde + Pyruvate <=> (2S,4S)-4-Hydroxy-2,3,4,5-tetrahydrodipicolinate + H2O (R10147, EC 4.3.3.7). Catalysed by 4-hydroxy-tetrahydrodipicolinate synthase: dapA (E4343_05055), dapA (E4343_23135).
(2S,4S)-4-Hydroxy-2,3,4,5-tetrahydrodipicolinate => 2,3,4,5-Tetrahydrodipicolinate. 2,3,4,5-Tetrahydrodipicolinate + NAD+ + H2O <=> (2S,4S)-4-Hydroxy-2,3,4,5-tetrahydrodipicolinate + NADH + H+ (R04198, EC 1.17.1.8). Catalysed by 4-hydroxy-tetrahydrodipicolinate reductase: dapB (E4343_13055).
(2S,4S)-4-Hydroxy-2,3,4,5-tetrahydrodipicolinate => 2,3,4,5-Tetrahydrodipicolinate. 2,3,4,5-Tetrahydrodipicolinate + NADP+ + H2O <=> (2S,4S)-4-Hydroxy-2,3,4,5-tetrahydrodipicolinate + NADPH + H+ (R04199, EC 1.17.1.8). Catalysed by 4-hydroxy-tetrahydrodipicolinate reductase: dapB.

Other genes on the map
asd (E4343_17515): aspartate-semialdehyde dehydrogenase [K00133; EC 1.2.1.11]
